Glycerol degradation via glycerol kinase pathway in Musa acuminata subsp. malaccensis

Class: Polyol metabolism. Proteins placed by automatic annotation (unreviewed entries).

Sub-pathway: sn-glycerol 3-phosphate from glycerol
Step 1 of 1: glycerol kinase (EC 2.7.1.30). Genes: Ma06_g37050 (A0A804JPM6)
  glycerol + ATP = sn-glycerol 3-phosphate + ADP + H(+) [RHEA:21644]
